A KEGG organism pathway
Organism: Candidatus Nitrospira kreftii (Prokaryotes > Bacteria > Nitrospirota > Nitrospira)
Derived from the reference map by orthology, which does not show that the pathway is active here.

## Reactions
* Selenate => Adenylyl selenate. ATP + Selenate <=> Diphosphate + Adenylyl selenate (R04929, EC 2.7.7.4). Catalysed by bifunctional enzyme CysN/CysC: Nkreftii_003590; sulfate adenylyltransferase subunit 2: Nkreftii_000597, Nkreftii_003591.
* Selenohomocysteine => L-Selenomethionine. Selenohomocysteine + 5-Methyltetrahydropteroyltri-L-glutamate <=> L-Selenomethionine + Tetrahydropteroyltri-L-glutamate (R09365, EC 2.1.1.13). Catalysed by 5-methyltetrahydrofolate--homocysteine methyltransferase: Nkreftii_001655.
* L-Selenomethionine => Selenomethionyl-tRNA(Met). ATP + L-Selenomethionine + tRNA(Met) <=> AMP + Diphosphate + Selenomethionyl-tRNA(Met) (R04773, EC 6.1.1.10). Catalysed by methionyl-tRNA synthetase: Nkreftii_001344.
* Selenite => Hydrogen selenide. Hydrogen selenide + 3 NADP+ + 3 H2O <=> Selenite + 3 NADPH + 5 H+ (R03596, EC 1.8.1.9). Catalysed by thioredoxin reductase (NADPH): Nkreftii_002053.
* Methylselenic acid => Methaneselenol. 2 NADPH + 2 H+ + Methylselenic acid <=> 2 NADP+ + 2 H2O + Methaneselenol (R09372, EC 1.8.1.9). Catalysed by thioredoxin reductase (NADPH): Nkreftii_002053.

The pathway described above: Selenocompound metabolism - Candidatus Nitrospira kreftii
KEGG pathway nkf00450
Class: Metabolism > Metabolism of other amino acids
